# ORUFI03G05330 targets (part 6 of 7)

Organism: Oryza rufipogon
Source: PlantRegMap
Method: promoter scan with the factor's binding motif, no further support

Genes with the motif in their promoter, continued:
ORUFI08G10660, ORUFI08G10740, ORUFI08G10760, ORUFI08G10780, ORUFI08G10790, ORUFI08G10830, ORUFI08G10860, ORUFI08G10930, ORUFI08G11000, ORUFI08G11040, ORUFI08G11050, ORUFI08G11060, ORUFI08G11080, ORUFI08G11090, ORUFI08G11110, ORUFI08G11140, ORUFI08G11150, ORUFI08G11290, ORUFI08G11340, ORUFI08G11360, ORUFI08G11380, ORUFI08G11390, ORUFI08G11460, ORUFI08G11470, ORUFI08G11490,
ORUFI08G11520, ORUFI08G11540, ORUFI08G11550, ORUFI08G11610, ORUFI08G11620, ORUFI08G11660, ORUFI08G11690, ORUFI08G11730, ORUFI08G11750, ORUFI08G11840, ORUFI08G11850, ORUFI08G11860, ORUFI08G11880, ORUFI08G11900, ORUFI08G11910, ORUFI08G11930, ORUFI08G11980, ORUFI08G12010, ORUFI08G12040, ORUFI08G12060, ORUFI08G12160, ORUFI08G12260, ORUFI08G12280, ORUFI08G12310, ORUFI08G12340,
ORUFI08G12400, ORUFI08G12410, ORUFI08G12500, ORUFI08G12570, ORUFI08G12590, ORUFI08G12600, ORUFI08G12610, ORUFI08G12740, ORUFI08G12770, ORUFI08G12780, ORUFI08G12810, ORUFI08G12850, ORUFI08G12980, ORUFI08G12990, ORUFI08G13020, ORUFI08G13030, ORUFI08G13050, ORUFI08G13110, ORUFI08G13290, ORUFI08G13340, ORUFI08G13390, ORUFI08G13470, ORUFI08G13490, ORUFI08G13690, ORUFI08G13700,
ORUFI08G13710, ORUFI08G13760, ORUFI08G13800, ORUFI08G13890, ORUFI08G13900, ORUFI08G13910, ORUFI08G13920, ORUFI08G13980, ORUFI08G14000, ORUFI08G14020, ORUFI08G14030, ORUFI08G14040, ORUFI08G14190, ORUFI08G14250, ORUFI08G14270, ORUFI08G14350, ORUFI08G14440, ORUFI08G14450, ORUFI08G14460, ORUFI08G14480, ORUFI08G14490, ORUFI08G14540, ORUFI08G14560, ORUFI08G14600, ORUFI08G14660,
ORUFI08G14670, ORUFI08G14720, ORUFI08G14740, ORUFI08G14750, ORUFI08G14760, ORUFI08G14800, ORUFI08G14810, ORUFI08G14890, ORUFI08G14900, ORUFI08G14920, ORUFI08G14930, ORUFI08G15000, ORUFI08G15030, ORUFI08G15070, ORUFI08G15130, ORUFI08G15150, ORUFI08G15160, ORUFI08G15190, ORUFI08G15200, ORUFI08G15230, ORUFI08G15290, ORUFI08G15300, ORUFI08G15340, ORUFI08G15350, ORUFI08G15380,
ORUFI08G15500, ORUFI08G15550, ORUFI08G15560, ORUFI08G15590, ORUFI08G15600, ORUFI08G15610, ORUFI08G15680, ORUFI08G15710, ORUFI08G15770, ORUFI08G15790, ORUFI08G15800, ORUFI08G15810, ORUFI08G15840, ORUFI08G15850, ORUFI08G15860, ORUFI08G15900, ORUFI08G15920, ORUFI08G15930, ORUFI08G15940, ORUFI08G15950, ORUFI08G15970, ORUFI08G15980, ORUFI08G16000, ORUFI08G16020, ORUFI08G16040,
ORUFI08G16050, ORUFI08G16060, ORUFI08G16110, ORUFI08G16120, ORUFI08G16150, ORUFI08G16160, ORUFI08G16170, ORUFI08G16220, ORUFI08G16350, ORUFI08G16380, ORUFI08G16400, ORUFI08G16410, ORUFI08G16420, ORUFI08G16450, ORUFI08G16470, ORUFI08G16480, ORUFI08G16490, ORUFI08G16510, ORUFI08G16520, ORUFI08G16550, ORUFI08G16560, ORUFI08G16590, ORUFI08G16620, ORUFI08G16630, ORUFI08G16640,
ORUFI08G16670, ORUFI08G16680, ORUFI08G16690, ORUFI08G16700, ORUFI08G16710, ORUFI08G16720, ORUFI08G16730, ORUFI08G16740, ORUFI08G16750, ORUFI08G16830, ORUFI08G16840, ORUFI08G16860, ORUFI08G16870, ORUFI08G16880, ORUFI08G16910, ORUFI08G16950, ORUFI08G16960, ORUFI08G17070, ORUFI08G17110, ORUFI08G17160, ORUFI08G17170, ORUFI08G17190, ORUFI08G17200, ORUFI08G17240, ORUFI08G17260,
ORUFI08G17280, ORUFI08G17300, ORUFI08G17310, ORUFI08G17330, ORUFI08G17350, ORUFI08G17360, ORUFI08G17400, ORUFI08G17420, ORUFI08G17460, ORUFI08G17490, ORUFI08G17500, ORUFI08G17510, ORUFI08G17550, ORUFI08G17560, ORUFI08G17630, ORUFI08G17650, ORUFI08G17670, ORUFI08G17680, ORUFI08G17690, ORUFI08G17710, ORUFI08G17730, ORUFI08G17740, ORUFI08G17750, ORUFI08G17770, ORUFI08G17780,
ORUFI08G17790, ORUFI08G17810, ORUFI08G17830, ORUFI08G17850, ORUFI08G17870, ORUFI08G17880, ORUFI08G17900, ORUFI08G17930, ORUFI08G17950, ORUFI08G17960, ORUFI08G17970, ORUFI08G17980, ORUFI08G18020, ORUFI08G18060, ORUFI08G18070, ORUFI08G18100, ORUFI08G18110, ORUFI08G18150, ORUFI08G18160, ORUFI08G18180, ORUFI08G18260, ORUFI08G18290, ORUFI08G18300, ORUFI08G18350, ORUFI08G18400,
ORUFI08G18410, ORUFI08G18420, ORUFI08G18430, ORUFI08G18460, ORUFI08G18470, ORUFI08G18560, ORUFI08G18570, ORUFI08G18580, ORUFI08G18600, ORUFI08G18640, ORUFI08G18700, ORUFI08G18710, ORUFI08G18730, ORUFI08G18760, ORUFI08G18780, ORUFI08G18830, ORUFI08G18850, ORUFI08G18880, ORUFI08G18890, ORUFI08G18900, ORUFI08G18960, ORUFI08G18970, ORUFI08G19050, ORUFI08G19080, ORUFI08G19100,
ORUFI08G19160, ORUFI08G19170, ORUFI08G19190, ORUFI08G19200, ORUFI08G19270, ORUFI08G19280, ORUFI08G19290, ORUFI08G19300, ORUFI08G19320, ORUFI08G19330, ORUFI08G19350, ORUFI08G19360, ORUFI08G19380, ORUFI08G19390, ORUFI08G19400, ORUFI08G19490, ORUFI08G19520, ORUFI08G19530, ORUFI08G19540, ORUFI08G19560, ORUFI08G19580, ORUFI08G19590, ORUFI08G19630, ORUFI08G19670, ORUFI08G19690,
ORUFI08G19700, ORUFI08G19710, ORUFI08G19720, ORUFI08G19750, ORUFI08G19770, ORUFI08G19820, ORUFI08G19830, ORUFI08G19840, ORUFI08G19850, ORUFI08G19860, ORUFI08G19870, ORUFI08G19900, ORUFI08G19920, ORUFI08G19940, ORUFI08G19960, ORUFI08G19980, ORUFI08G20000, ORUFI08G20010, ORUFI08G20050, ORUFI08G20060, ORUFI08G20070, ORUFI08G20090, ORUFI08G20100, ORUFI08G20120, ORUFI08G20140,
ORUFI08G20150, ORUFI08G20160, ORUFI08G20180, ORUFI08G20190, ORUFI08G20200, ORUFI08G20220, ORUFI08G20230, ORUFI08G20250, ORUFI08G20260, ORUFI08G20280, ORUFI08G20290, ORUFI08G20300, ORUFI08G20320, ORUFI08G20330, ORUFI08G20360, ORUFI08G20370, ORUFI08G20430, ORUFI08G20500, ORUFI08G20520, ORUFI08G20530, ORUFI08G20540, ORUFI08G20560, ORUFI08G20670, ORUFI08G20680, ORUFI08G20690,
ORUFI08G20740, ORUFI08G20750, ORUFI08G20770, ORUFI08G20800, ORUFI08G20840, ORUFI08G20860, ORUFI08G20870, ORUFI08G20880, ORUFI08G20930, ORUFI08G20940, ORUFI08G20990, ORUFI08G21010, ORUFI08G21040, ORUFI08G21080, ORUFI08G21090, ORUFI08G21110, ORUFI08G21150, ORUFI08G21210, ORUFI08G21240, ORUFI08G21310, ORUFI08G21320, ORUFI08G21390, ORUFI08G21430, ORUFI08G21460, ORUFI08G21470,
ORUFI08G21510, ORUFI08G21560, ORUFI08G21570, ORUFI08G21620, ORUFI08G21670, ORUFI08G21680, ORUFI08G21690, ORUFI08G21710, ORUFI08G21740, ORUFI08G21760, ORUFI08G21770, ORUFI08G21850, ORUFI08G21900, ORUFI08G21940, ORUFI08G21960, ORUFI08G21990, ORUFI08G22000, ORUFI08G22070, ORUFI08G22080, ORUFI08G22110, ORUFI08G22170, ORUFI08G22180, ORUFI08G22210, ORUFI08G22220, ORUFI08G22230,
ORUFI08G22240, ORUFI08G22250, ORUFI08G22340, ORUFI08G22350, ORUFI08G22390, ORUFI08G22420, ORUFI08G22430, ORUFI08G22440, ORUFI08G22470, ORUFI08G22480, ORUFI08G22500, ORUFI08G22510, ORUFI08G22530, ORUFI08G22540, ORUFI08G22550, ORUFI08G22580, ORUFI08G22590, ORUFI08G22610, ORUFI08G22620, ORUFI08G22630, ORUFI08G22700, ORUFI08G22730, ORUFI08G22750, ORUFI08G22770, ORUFI08G22890,
ORUFI08G22930, ORUFI08G22940, ORUFI08G22950, ORUFI08G22970, ORUFI08G22980, ORUFI08G23010, ORUFI08G23040, ORUFI08G23050, ORUFI08G23070, ORUFI08G23120, ORUFI08G23140, ORUFI08G23150, ORUFI08G23160, ORUFI08G23210, ORUFI08G23220, ORUFI08G23250, ORUFI08G23260, ORUFI08G23270, ORUFI08G23280, ORUFI08G23290, ORUFI08G23300, ORUFI08G23310, ORUFI08G23350, ORUFI08G23360, ORUFI08G23370,
ORUFI08G23410, ORUFI08G23420, ORUFI08G23470, ORUFI08G23490, ORUFI08G23510, ORUFI08G23540, ORUFI08G23560, ORUFI08G23590, ORUFI08G23610, ORUFI08G23620, ORUFI08G23630, ORUFI08G23640, ORUFI08G23670, ORUFI08G23680, ORUFI08G23690, ORUFI08G23700, ORUFI08G23710, ORUFI08G23720, ORUFI08G23780, ORUFI08G23810, ORUFI08G23830, ORUFI08G23880, ORUFI08G23910, ORUFI08G23930, ORUFI08G23940,
ORUFI08G23970, ORUFI08G23980, ORUFI08G24010, ORUFI08G24030, ORUFI08G24060, ORUFI08G24090, ORUFI08G24110, ORUFI08G24130, ORUFI08G24160, ORUFI08G24200, ORUFI08G24210, ORUFI08G24220, ORUFI08G24260, ORUFI08G24270, ORUFI08G24300, ORUFI08G24320, ORUFI08G24330, ORUFI08G24340, ORUFI08G24350, ORUFI08G24380, ORUFI08G24390, ORUFI08G24400, ORUFI08G24450, ORUFI08G24460, ORUFI08G24490,
ORUFI08G24510, ORUFI08G24520, ORUFI08G24530, ORUFI08G24600, ORUFI08G24620, ORUFI08G24710, ORUFI08G24720, ORUFI08G24730, ORUFI08G24830, ORUFI08G24850, ORUFI08G24940, ORUFI08G24950, ORUFI08G24970, ORUFI08G24980, ORUFI08G25020, ORUFI08G25080, ORUFI08G25090, ORUFI08G25170, ORUFI08G25190, ORUFI08G25260, ORUFI08G25300, ORUFI08G25310, ORUFI08G25360, ORUFI08G25370, ORUFI08G25380,
ORUFI08G25390, ORUFI08G25400, ORUFI08G25410, ORUFI08G25440, ORUFI08G25460, ORUFI08G25480, ORUFI08G25490, ORUFI08G25640, ORUFI08G25660, ORUFI08G25750, ORUFI08G25780, ORUFI08G25820, ORUFI08G25830, ORUFI08G25840, ORUFI08G25870, ORUFI08G25880, ORUFI08G25890, ORUFI08G25960, ORUFI08G25970, ORUFI08G25990, ORUFI08G26000, ORUFI08G26050, ORUFI08G26070, ORUFI08G26120, ORUFI08G26130,
ORUFI08G26150, ORUFI08G26180, ORUFI08G26220, ORUFI08G26270, ORUFI08G26360, ORUFI08G26370, ORUFI08G26380, ORUFI08G26400, ORUFI08G26420, ORUFI08G26430, ORUFI08G26460, ORUFI08G26470, ORUFI08G26510, ORUFI08G26520, ORUFI08G26550, ORUFI08G26620, ORUFI08G26640, ORUFI08G26700, ORUFI09G00080, ORUFI09G00090, ORUFI09G00110, ORUFI09G00160, ORUFI09G00180, ORUFI09G00190, ORUFI09G00200,
ORUFI09G00250, ORUFI09G00260, ORUFI09G00340, ORUFI09G00350, ORUFI09G00500, ORUFI09G00510, ORUFI09G00540, ORUFI09G00560, ORUFI09G00580, ORUFI09G00610, ORUFI09G00630, ORUFI09G00650, ORUFI09G00670, ORUFI09G00760, ORUFI09G00770, ORUFI09G00780, ORUFI09G00790, ORUFI09G00850, ORUFI09G00880, ORUFI09G00900, ORUFI09G00910, ORUFI09G00930, ORUFI09G00970, ORUFI09G01000, ORUFI09G01020,
ORUFI09G01140, ORUFI09G01170, ORUFI09G01220, ORUFI09G01250, ORUFI09G01300, ORUFI09G01310, ORUFI09G01340, ORUFI09G01410, ORUFI09G01430, ORUFI09G01470, ORUFI09G01480, ORUFI09G01500, ORUFI09G01510, ORUFI09G01520, ORUFI09G01550, ORUFI09G01590, ORUFI09G01660, ORUFI09G01690, ORUFI09G01720, ORUFI09G01750, ORUFI09G01760, ORUFI09G01770, ORUFI09G01780, ORUFI09G01820, ORUFI09G01830,
ORUFI09G01860, ORUFI09G01880, ORUFI09G01900, ORUFI09G01960, ORUFI09G02100, ORUFI09G02130, ORUFI09G02190, ORUFI09G02260, ORUFI09G02270, ORUFI09G02300, ORUFI09G02360, ORUFI09G02370, ORUFI09G02380, ORUFI09G02390, ORUFI09G02510, ORUFI09G02540, ORUFI09G02600, ORUFI09G02620, ORUFI09G02720, ORUFI09G02730, ORUFI09G02740, ORUFI09G02770, ORUFI09G02800, ORUFI09G02840, ORUFI09G02850,
ORUFI09G02860, ORUFI09G02880, ORUFI09G02890, ORUFI09G02900, ORUFI09G02930, ORUFI09G02950, ORUFI09G02960, ORUFI09G03020, ORUFI09G03110, ORUFI09G03120, ORUFI09G03150, ORUFI09G03180, ORUFI09G03240, ORUFI09G03250, ORUFI09G03270, ORUFI09G03290, ORUFI09G03310, ORUFI09G03330, ORUFI09G03420, ORUFI09G03440, ORUFI09G03450, ORUFI09G03470, ORUFI09G03530, ORUFI09G03540, ORUFI09G03560,
ORUFI09G03580, ORUFI09G03630, ORUFI09G03640, ORUFI09G03660, ORUFI09G03670, ORUFI09G03700, ORUFI09G03710, ORUFI09G03720, ORUFI09G03730, ORUFI09G03740, ORUFI09G03760, ORUFI09G03900, ORUFI09G03910, ORUFI09G03950, ORUFI09G03960, ORUFI09G03990, ORUFI09G04010, ORUFI09G04030, ORUFI09G04040, ORUFI09G04070, ORUFI09G04110, ORUFI09G04140, ORUFI09G04170, ORUFI09G04220, ORUFI09G04250,
ORUFI09G04260, ORUFI09G04280, ORUFI09G04320, ORUFI09G04370, ORUFI09G04380, ORUFI09G04420, ORUFI09G04430, ORUFI09G04610, ORUFI09G04620, ORUFI09G04640, ORUFI09G04670, ORUFI09G04710, ORUFI09G04720, ORUFI09G04730, ORUFI09G04780, ORUFI09G04810, ORUFI09G04870, ORUFI09G04920, ORUFI09G04930, ORUFI09G04940, ORUFI09G04950, ORUFI09G04970, ORUFI09G04990, ORUFI09G05000, ORUFI09G05010,
ORUFI09G05020, ORUFI09G05030, ORUFI09G05040, ORUFI09G05080, ORUFI09G05090, ORUFI09G05180, ORUFI09G05200, ORUFI09G05260, ORUFI09G05280, ORUFI09G05290, ORUFI09G05330, ORUFI09G05370, ORUFI09G05390, ORUFI09G05410, ORUFI09G05430, ORUFI09G05440, ORUFI09G05480, ORUFI09G05500, ORUFI09G05530, ORUFI09G05610, ORUFI09G05620, ORUFI09G05660, ORUFI09G05690, ORUFI09G05700, ORUFI09G05710,
ORUFI09G05800, ORUFI09G06000, ORUFI09G06010, ORUFI09G06030, ORUFI09G06040, ORUFI09G06050, ORUFI09G06060, ORUFI09G06080, ORUFI09G06090, ORUFI09G06160, ORUFI09G06210, ORUFI09G06220, ORUFI09G06230, ORUFI09G06240, ORUFI09G06250, ORUFI09G06300, ORUFI09G06320, ORUFI09G06330, ORUFI09G06340, ORUFI09G06360, ORUFI09G06400, ORUFI09G06450, ORUFI09G06460, ORUFI09G06480, ORUFI09G06550,
ORUFI09G06560, ORUFI09G06570, ORUFI09G06610, ORUFI09G06640, ORUFI09G06650, ORUFI09G06660, ORUFI09G06670, ORUFI09G06830, ORUFI09G06850, ORUFI09G06860, ORUFI09G06870, ORUFI09G06920, ORUFI09G06940, ORUFI09G06950, ORUFI09G07020, ORUFI09G07080, ORUFI09G07220, ORUFI09G07240, ORUFI09G07250, ORUFI09G07300, ORUFI09G07320, ORUFI09G07340, ORUFI09G07350, ORUFI09G07370, ORUFI09G07380,
ORUFI09G07410, ORUFI09G07600, ORUFI09G07660, ORUFI09G07680, ORUFI09G07690, ORUFI09G07780, ORUFI09G07800, ORUFI09G07830, ORUFI09G07860, ORUFI09G07880, ORUFI09G07910, ORUFI09G07930, ORUFI09G07950, ORUFI09G07960, ORUFI09G08020, ORUFI09G08060, ORUFI09G08090, ORUFI09G08130, ORUFI09G08150, ORUFI09G08190, ORUFI09G08210, ORUFI09G08220, ORUFI09G08240, ORUFI09G08350, ORUFI09G08380,
ORUFI09G08390, ORUFI09G08410, ORUFI09G08420, ORUFI09G08440, ORUFI09G08450, ORUFI09G08460, ORUFI09G08490, ORUFI09G08500, ORUFI09G08510, ORUFI09G08520, ORUFI09G08540, ORUFI09G08550, ORUFI09G08560, ORUFI09G08590, ORUFI09G08610, ORUFI09G08620, ORUFI09G08640, ORUFI09G08730, ORUFI09G08760, ORUFI09G08770, ORUFI09G08780, ORUFI09G08810, ORUFI09G08830, ORUFI09G08860, ORUFI09G08930,
ORUFI09G08960, ORUFI09G08970, ORUFI09G08990, ORUFI09G09010, ORUFI09G09050, ORUFI09G09060, ORUFI09G09080, ORUFI09G09090, ORUFI09G09110, ORUFI09G09120, ORUFI09G09130, ORUFI09G09170, ORUFI09G09210, ORUFI09G09260, ORUFI09G09290, ORUFI09G09340, ORUFI09G09370, ORUFI09G09390, ORUFI09G09430, ORUFI09G09440, ORUFI09G09470, ORUFI09G09490, ORUFI09G09560, ORUFI09G09580, ORUFI09G09680,
ORUFI09G09690, ORUFI09G09820, ORUFI09G09860, ORUFI09G09880, ORUFI09G09920, ORUFI09G09970, ORUFI09G10070, ORUFI09G10080, ORUFI09G10090, ORUFI09G10110, ORUFI09G10120, ORUFI09G10150, ORUFI09G10160, ORUFI09G10180, ORUFI09G10190, ORUFI09G10230, ORUFI09G10240, ORUFI09G10280, ORUFI09G10330, ORUFI09G10360, ORUFI09G10370, ORUFI09G10420, ORUFI09G10470, ORUFI09G10480, ORUFI09G10530,
ORUFI09G10590, ORUFI09G10620, ORUFI09G10650, ORUFI09G10660, ORUFI09G10670, ORUFI09G10680, ORUFI09G10690, ORUFI09G10720, ORUFI09G10730, ORUFI09G10740, ORUFI09G10750, ORUFI09G10810, ORUFI09G10830, ORUFI09G10840, ORUFI09G10850, ORUFI09G10870, ORUFI09G10880, ORUFI09G10950, ORUFI09G10960, ORUFI09G10970, ORUFI09G11000, ORUFI09G11040, ORUFI09G11050, ORUFI09G11060, ORUFI09G11120,
ORUFI09G11130, ORUFI09G11150, ORUFI09G11180, ORUFI09G11190, ORUFI09G11210, ORUFI09G11230, ORUFI09G11260, ORUFI09G11270, ORUFI09G11300, ORUFI09G11310, ORUFI09G11320, ORUFI09G11370, ORUFI09G11380, ORUFI09G11420, ORUFI09G11450, ORUFI09G11470, ORUFI09G11500, ORUFI09G11510, ORUFI09G11540, ORUFI09G11570, ORUFI09G11600, ORUFI09G11660, ORUFI09G11710, ORUFI09G11720, ORUFI09G11730,
ORUFI09G11770, ORUFI09G11780, ORUFI09G11790, ORUFI09G11800, ORUFI09G11830, ORUFI09G11850, ORUFI09G11930, ORUFI09G11970, ORUFI09G11990, ORUFI09G12010, ORUFI09G12020, ORUFI09G12050, ORUFI09G12120, ORUFI09G12170, ORUFI09G12220, ORUFI09G12230, ORUFI09G12240, ORUFI09G12280, ORUFI09G12290, ORUFI09G12320, ORUFI09G12330, ORUFI09G12360, ORUFI09G12400, ORUFI09G12410, ORUFI09G12450,
ORUFI09G12490, ORUFI09G12510, ORUFI09G12570, ORUFI09G12590, ORUFI09G12670, ORUFI09G12680, ORUFI09G12700, ORUFI09G12760, ORUFI09G12790, ORUFI09G12800, ORUFI09G12820, ORUFI09G12830, ORUFI09G12850, ORUFI09G12860, ORUFI09G12870, ORUFI09G12900, ORUFI09G12910, ORUFI09G12940, ORUFI09G12980, ORUFI09G12990, ORUFI09G13010, ORUFI09G13030, ORUFI09G13050, ORUFI09G13090, ORUFI09G13100,
ORUFI09G13110, ORUFI09G13130, ORUFI09G13160, ORUFI09G13170, ORUFI09G13180, ORUFI09G13190, ORUFI09G13280, ORUFI09G13380, ORUFI09G13400, ORUFI09G13480, ORUFI09G13510, ORUFI09G13520, ORUFI09G13570, ORUFI09G13590, ORUFI09G13600, ORUFI09G13640, ORUFI09G13660, ORUFI09G13770, ORUFI09G13870, ORUFI09G13990, ORUFI09G14030, ORUFI09G14060, ORUFI09G14100, ORUFI09G14120, ORUFI09G14150,
ORUFI09G14160, ORUFI09G14170, ORUFI09G14190, ORUFI09G14210, ORUFI09G14220, ORUFI09G14230, ORUFI09G14300, ORUFI09G14310, ORUFI09G14340, ORUFI09G14360, ORUFI09G14390, ORUFI09G14400, ORUFI09G14420, ORUFI09G14480, ORUFI09G14520, ORUFI09G14590, ORUFI09G14620, ORUFI09G14680, ORUFI09G14690, ORUFI09G14710, ORUFI09G14720, ORUFI09G14770, ORUFI09G14780, ORUFI09G14840, ORUFI09G14860,
ORUFI09G14880, ORUFI09G14890, ORUFI09G14900, ORUFI09G14910, ORUFI09G14920, ORUFI09G14940, ORUFI09G14950, ORUFI09G14990, ORUFI09G15000, ORUFI09G15020, ORUFI09G15040, ORUFI09G15050, ORUFI09G15060, ORUFI09G15110, ORUFI09G15140, ORUFI09G15160, ORUFI09G15180, ORUFI09G15210, ORUFI09G15220, ORUFI09G15260, ORUFI09G15310, ORUFI09G15340, ORUFI09G15350, ORUFI09G15370, ORUFI09G15410,
ORUFI09G15420, ORUFI09G15500, ORUFI09G15510, ORUFI09G15520, ORUFI09G15580, ORUFI09G15600, ORUFI09G15610, ORUFI09G15640, ORUFI09G15650, ORUFI09G15670, ORUFI09G15710, ORUFI09G15720, ORUFI09G15750, ORUFI09G15780, ORUFI09G15840, ORUFI09G15850, ORUFI09G15860, ORUFI09G15950, ORUFI09G15960, ORUFI09G15970, ORUFI09G15980, ORUFI09G15990, ORUFI09G16000, ORUFI09G16020, ORUFI09G16030,
ORUFI09G16050, ORUFI09G16070, ORUFI09G16130, ORUFI09G16140, ORUFI09G16160, ORUFI09G16170, ORUFI09G16190, ORUFI09G16220, ORUFI09G16240, ORUFI09G16260, ORUFI09G16270, ORUFI09G16290, ORUFI09G16300, ORUFI09G16310, ORUFI09G16330, ORUFI09G16340, ORUFI09G16360, ORUFI09G16390, ORUFI09G16440, ORUFI09G16460, ORUFI09G16470, ORUFI09G16500, ORUFI09G16510, ORUFI09G16520, ORUFI09G16530,
ORUFI09G16540, ORUFI09G16560, ORUFI09G16570, ORUFI09G16580, ORUFI09G16600, ORUFI09G16620, ORUFI09G16630, ORUFI09G16640, ORUFI09G16650, ORUFI09G16660, ORUFI09G16670, ORUFI09G16680, ORUFI09G16690, ORUFI09G16710, ORUFI09G16720, ORUFI09G16730, ORUFI09G16740, ORUFI09G16770, ORUFI09G16780, ORUFI09G16810, ORUFI09G16820, ORUFI09G16830, ORUFI09G16840, ORUFI09G16850, ORUFI09G16860,
ORUFI09G16870, ORUFI09G16910, ORUFI09G16930, ORUFI09G16940, ORUFI09G16970, ORUFI09G16990, ORUFI09G17000, ORUFI09G17010, ORUFI09G17060, ORUFI09G17070, ORUFI09G17120, ORUFI09G17160, ORUFI09G17210, ORUFI09G17220, ORUFI09G17250, ORUFI09G17280, ORUFI09G17290, ORUFI09G17380, ORUFI09G17420, ORUFI09G17480, ORUFI09G17490, ORUFI09G17500, ORUFI09G17510, ORUFI09G17570, ORUFI09G17590,
ORUFI09G17600, ORUFI09G17690, ORUFI09G17700, ORUFI09G17730, ORUFI09G17740, ORUFI09G17780, ORUFI09G17800, ORUFI09G17810, ORUFI09G17860, ORUFI09G17870, ORUFI09G17930, ORUFI09G17940, ORUFI09G18020, ORUFI09G18040, ORUFI09G18070, ORUFI09G18090, ORUFI09G18130, ORUFI09G18150, ORUFI09G18180, ORUFI09G18240, ORUFI09G18270, ORUFI09G18300, ORUFI09G18310, ORUFI09G18320, ORUFI09G18330,
ORUFI09G18360, ORUFI09G18380, ORUFI09G18410, ORUFI09G18420, ORUFI09G18440, ORUFI09G18460, ORUFI09G18470, ORUFI09G18490, ORUFI09G18500, ORUFI09G18520, ORUFI09G18530, ORUFI09G18540, ORUFI09G18550, ORUFI09G18560, ORUFI09G18570, ORUFI09G18590, ORUFI09G18600, ORUFI09G18620, ORUFI09G18650, ORUFI09G18660, ORUFI09G18680, ORUFI09G18740, ORUFI09G18790, ORUFI09G18800, ORUFI09G18830,
ORUFI09G18840, ORUFI09G18850, ORUFI09G18860, ORUFI09G18870, ORUFI09G18890, ORUFI09G18900, ORUFI09G18940, ORUFI09G18950, ORUFI09G19000, ORUFI09G19010, ORUFI09G19040, ORUFI09G19090, ORUFI09G19120, ORUFI09G19130, ORUFI09G19140, ORUFI09G19150, ORUFI09G19170, ORUFI09G19190, ORUFI09G19230, ORUFI09G19250, ORUFI09G19260, ORUFI09G19270, ORUFI09G19280, ORUFI09G19290, ORUFI09G19330,
ORUFI09G19360, ORUFI09G19370, ORUFI09G19380, ORUFI09G19410, ORUFI09G19430, ORUFI09G19440, ORUFI09G19450, ORUFI09G19470, ORUFI09G19480, ORUFI09G19500, ORUFI09G19510, ORUFI09G19520, ORUFI09G19530, ORUFI09G19540, ORUFI09G19560, ORUFI09G19580, ORUFI09G19590, ORUFI09G19620, ORUFI09G19640, ORUFI09G19650, ORUFI09G19680, ORUFI09G19690, ORUFI09G19700, ORUFI09G19720, ORUFI09G19760,
ORUFI09G19780, ORUFI09G19820, ORUFI09G19850, ORUFI09G19860, ORUFI09G19920, ORUFI09G19980, ORUFI09G20040, ORUFI09G20050, ORUFI09G20080, ORUFI09G20110, ORUFI09G20120, ORUFI09G20140, ORUFI09G20150, ORUFI09G20250, ORUFI09G20320, ORUFI09G20340, ORUFI09G20370, ORUFI09G20390, ORUFI09G20440, ORUFI09G20450, ORUFI09G20470, ORUFI09G20480, ORUFI09G20560, ORUFI09G20600, ORUFI09G20650,
ORUFI09G20680, ORUFI09G20700, ORUFI09G20710, ORUFI09G20730, ORUFI09G20750, ORUFI09G20760, ORUFI09G20850, ORUFI09G20890, ORUFI09G20920, ORUFI09G20930, ORUFI09G20990, ORUFI09G21000, ORUFI09G21010, ORUFI09G21060, ORUFI09G21070, ORUFI09G21090, ORUFI09G21100, ORUFI09G21170, ORUFI09G21190, ORUFI09G21200, ORUFI09G21310, ORUFI09G21380, ORUFI09G21400, ORUFI09G21470, ORUFI09G21490,
ORUFI09G21510, ORUFI09G21520, ORUFI09G21540, ORUFI09G21560, ORUFI09G21580, ORUFI09G21590, ORUFI09G21680, ORUFI09G21690, ORUFI09G21730, ORUFI09G21770, ORUFI09G21780, ORUFI09G21820, ORUFI09G21890, ORUFI09G21920, ORUFI09G22010, ORUFI09G22080, ORUFI09G22140, ORUFI09G22160, ORUFI10G00020, ORUFI10G00030, ORUFI10G00050, ORUFI10G00080, ORUFI10G00090, ORUFI10G00100, ORUFI10G00120,
ORUFI10G00180, ORUFI10G00210, ORUFI10G00230, ORUFI10G00250, ORUFI10G00340, ORUFI10G00460, ORUFI10G00490, ORUFI10G00510, ORUFI10G00530, ORUFI10G00610, ORUFI10G00630, ORUFI10G00640, ORUFI10G00650, ORUFI10G00660, ORUFI10G00670, ORUFI10G00680, ORUFI10G00700, ORUFI10G00710, ORUFI10G00720, ORUFI10G00730, ORUFI10G00810, ORUFI10G00820, ORUFI10G00850, ORUFI10G00870, ORUFI10G00980,
ORUFI10G01030, ORUFI10G01050, ORUFI10G01070, ORUFI10G01090, ORUFI10G01130, ORUFI10G01220, ORUFI10G01260, ORUFI10G01320, ORUFI10G01390, ORUFI10G01400, ORUFI10G01410, ORUFI10G01530, ORUFI10G01680, ORUFI10G01750, ORUFI10G01780, ORUFI10G01790, ORUFI10G01800, ORUFI10G01810, ORUFI10G01820, ORUFI10G01840, ORUFI10G01980, ORUFI10G02010, ORUFI10G02040, ORUFI10G02060, ORUFI10G02100,
ORUFI10G02130, ORUFI10G02140, ORUFI10G02160, ORUFI10G02190, ORUFI10G02210, ORUFI10G02240, ORUFI10G02270, ORUFI10G02300, ORUFI10G02340, ORUFI10G02350, ORUFI10G02360, ORUFI10G02370, ORUFI10G02390, ORUFI10G02410, ORUFI10G02430, ORUFI10G02440, ORUFI10G02450, ORUFI10G02460, ORUFI10G02490, ORUFI10G02500, ORUFI10G02520, ORUFI10G02530, ORUFI10G02540, ORUFI10G02570, ORUFI10G02580,
ORUFI10G02590, ORUFI10G02610, ORUFI10G02620, ORUFI10G02660, ORUFI10G02670, ORUFI10G02680, ORUFI10G02690, ORUFI10G02700, ORUFI10G02730, ORUFI10G02740, ORUFI10G02780, ORUFI10G02790, ORUFI10G02840, ORUFI10G02850, ORUFI10G02870, ORUFI10G02880, ORUFI10G02920, ORUFI10G02950, ORUFI10G02960, ORUFI10G03000, ORUFI10G03020, ORUFI10G03030, ORUFI10G03060, ORUFI10G03070, ORUFI10G03100,
ORUFI10G03110, ORUFI10G03120, ORUFI10G03130, ORUFI10G03170, ORUFI10G03180, ORUFI10G03190, ORUFI10G03220, ORUFI10G03280, ORUFI10G03470, ORUFI10G03550, ORUFI10G03570, ORUFI10G03590, ORUFI10G03710, ORUFI10G03730, ORUFI10G03770, ORUFI10G03800, ORUFI10G03820, ORUFI10G03880, ORUFI10G03900, ORUFI10G03910, ORUFI10G03950, ORUFI10G03980, ORUFI10G03990, ORUFI10G04000, ORUFI10G04040,
ORUFI10G04050, ORUFI10G04060, ORUFI10G04110, ORUFI10G04120, ORUFI10G04130, ORUFI10G04160, ORUFI10G04180, ORUFI10G04300, ORUFI10G04310, ORUFI10G04340, ORUFI10G04350, ORUFI10G04460, ORUFI10G04480, ORUFI10G04500, ORUFI10G04510, ORUFI10G04570, ORUFI10G04680, ORUFI10G04700, ORUFI10G04710, ORUFI10G04720, ORUFI10G04740, ORUFI10G04760, ORUFI10G04790, ORUFI10G04840, ORUFI10G04850,
ORUFI10G04900, ORUFI10G04950, ORUFI10G04990, ORUFI10G05190, ORUFI10G05200, ORUFI10G05240, ORUFI10G05270, ORUFI10G05280, ORUFI10G05340, ORUFI10G05350, ORUFI10G05390, ORUFI10G05440, ORUFI10G05500, ORUFI10G05650, ORUFI10G05660, ORUFI10G05670, ORUFI10G05730, ORUFI10G05790, ORUFI10G05840, ORUFI10G05860, ORUFI10G05870, ORUFI10G05890, ORUFI10G05960, ORUFI10G05970, ORUFI10G06030,
ORUFI10G06060, ORUFI10G06120, ORUFI10G06150, ORUFI10G06160, ORUFI10G06170, ORUFI10G06180, ORUFI10G06260, ORUFI10G06270, ORUFI10G06320, ORUFI10G06390, ORUFI10G06450, ORUFI10G06460, ORUFI10G06480, ORUFI10G06490, ORUFI10G06620, ORUFI10G06640, ORUFI10G06770, ORUFI10G06830, ORUFI10G06840, ORUFI10G06920, ORUFI10G07020, ORUFI10G07030, ORUFI10G07060, ORUFI10G07090, ORUFI10G07190,
ORUFI10G07220, ORUFI10G07240, ORUFI10G07270, ORUFI10G07280, ORUFI10G07290, ORUFI10G07310, ORUFI10G07360, ORUFI10G07380, ORUFI10G07390, ORUFI10G07450, ORUFI10G07520, ORUFI10G07550, ORUFI10G07560, ORUFI10G07600, ORUFI10G07620, ORUFI10G07630, ORUFI10G07740, ORUFI10G07750, ORUFI10G07780, ORUFI10G07790, ORUFI10G07820, ORUFI10G07910, ORUFI10G07970, ORUFI10G07990, ORUFI10G08000,
ORUFI10G08040, ORUFI10G08070, ORUFI10G08090, ORUFI10G08110, ORUFI10G08140, ORUFI10G08170, ORUFI10G08190, ORUFI10G08220, ORUFI10G08230, ORUFI10G08250, ORUFI10G08260, ORUFI10G08270, ORUFI10G08280, ORUFI10G08290, ORUFI10G08310, ORUFI10G08400, ORUFI10G08410, ORUFI10G08430, ORUFI10G08440, ORUFI10G08500, ORUFI10G08530, ORUFI10G08610, ORUFI10G08640, ORUFI10G08650, ORUFI10G08670,
ORUFI10G08700, ORUFI10G08710, ORUFI10G08720, ORUFI10G08730, ORUFI10G08760, ORUFI10G08870, ORUFI10G08890, ORUFI10G08920, ORUFI10G08930, ORUFI10G08970, ORUFI10G08980, ORUFI10G08990, ORUFI10G09050, ORUFI10G09080, ORUFI10G09090, ORUFI10G09100, ORUFI10G09110, ORUFI10G09140, ORUFI10G09160, ORUFI10G09190, ORUFI10G09230, ORUFI10G09250, ORUFI10G09260, ORUFI10G09270, ORUFI10G09280,
ORUFI10G09290, ORUFI10G09300, ORUFI10G09310, ORUFI10G09330, ORUFI10G09360, ORUFI10G09380, ORUFI10G09400, ORUFI10G09450, ORUFI10G09460, ORUFI10G09480, ORUFI10G09510, ORUFI10G09520, ORUFI10G09560, ORUFI10G09590, ORUFI10G09600, ORUFI10G09610, ORUFI10G09620, ORUFI10G09630, ORUFI10G09640, ORUFI10G09670, ORUFI10G09750, ORUFI10G09760, ORUFI10G09780, ORUFI10G09790, ORUFI10G09810,
ORUFI10G09840, ORUFI10G09860, ORUFI10G09880, ORUFI10G09920, ORUFI10G09940, ORUFI10G09950, ORUFI10G09960, ORUFI10G10060, ORUFI10G10100, ORUFI10G10110, ORUFI10G10150, ORUFI10G10160, ORUFI10G10190, ORUFI10G10210, ORUFI10G10220, ORUFI10G10230, ORUFI10G10250, ORUFI10G10290, ORUFI10G10300, ORUFI10G10310, ORUFI10G10320, ORUFI10G10370, ORUFI10G10380, ORUFI10G10410, ORUFI10G10460,
ORUFI10G10500, ORUFI10G10560, ORUFI10G10590, ORUFI10G10610, ORUFI10G10620, ORUFI10G10650, ORUFI10G10660, ORUFI10G10680, ORUFI10G10710, ORUFI10G10750, ORUFI10G10780, ORUFI10G10790, ORUFI10G10800, ORUFI10G10810, ORUFI10G10840, ORUFI10G10850, ORUFI10G10910, ORUFI10G10960, ORUFI10G10980, ORUFI10G11070, ORUFI10G11090, ORUFI10G11190, ORUFI10G11210, ORUFI10G11220, ORUFI10G11230,
ORUFI10G11270, ORUFI10G11280, ORUFI10G11330, ORUFI10G11350, ORUFI10G11360, ORUFI10G11390, ORUFI10G11480, ORUFI10G11490, ORUFI10G11590, ORUFI10G11620, ORUFI10G11640, ORUFI10G11680, ORUFI10G11700, ORUFI10G11710, ORUFI10G11720, ORUFI10G11730, ORUFI10G11750, ORUFI10G11770, ORUFI10G11790, ORUFI10G11810, ORUFI10G11860, ORUFI10G11920, ORUFI10G11970, ORUFI10G11990, ORUFI10G12000,
ORUFI10G12010, ORUFI10G12020, ORUFI10G12040, ORUFI10G12090, ORUFI10G12110, ORUFI10G12150, ORUFI10G12160, ORUFI10G12170, ORUFI10G12200, ORUFI10G12230, ORUFI10G12250, ORUFI10G12260, ORUFI10G12270, ORUFI10G12300, ORUFI10G12320, ORUFI10G12370, ORUFI10G12460, ORUFI10G12510, ORUFI10G12620, ORUFI10G12650, ORUFI10G12670, ORUFI10G12700, ORUFI10G12710, ORUFI10G12750, ORUFI10G12760,
ORUFI10G12780, ORUFI10G12800, ORUFI10G12810, ORUFI10G12820, ORUFI10G12850, ORUFI10G12870, ORUFI10G12900, ORUFI10G12920, ORUFI10G12930, ORUFI10G12960, ORUFI10G12970, ORUFI10G12980, ORUFI10G12990, ORUFI10G13050, ORUFI10G13070, ORUFI10G13080, ORUFI10G13090, ORUFI10G13100, ORUFI10G13120, ORUFI10G13130, ORUFI10G13170, ORUFI10G13180, ORUFI10G13190, ORUFI10G13220, ORUFI10G13240,
ORUFI10G13260, ORUFI10G13270, ORUFI10G13290, ORUFI10G13300, ORUFI10G13310, ORUFI10G13350, ORUFI10G13360, ORUFI10G13380, ORUFI10G13390, ORUFI10G13400, ORUFI10G13410, ORUFI10G13430, ORUFI10G13440, ORUFI10G13460, ORUFI10G13470, ORUFI10G13480, ORUFI10G13500, ORUFI10G13540, ORUFI10G13620, ORUFI10G13680, ORUFI10G13700, ORUFI10G13730, ORUFI10G13740, ORUFI10G13770, ORUFI10G13850,
ORUFI10G13910, ORUFI10G13940, ORUFI10G13950, ORUFI10G14030, ORUFI10G14040, ORUFI10G14060, ORUFI10G14070, ORUFI10G14100, ORUFI10G14180, ORUFI10G14190, ORUFI10G14200, ORUFI10G14220, ORUFI10G14230, ORUFI10G14240, ORUFI10G14290, ORUFI10G14330, ORUFI10G14350, ORUFI10G14390, ORUFI10G14430, ORUFI10G14470, ORUFI10G14530, ORUFI10G14540, ORUFI10G14580, ORUFI10G14600, ORUFI10G14620,
ORUFI10G14650, ORUFI10G14670, ORUFI10G14680, ORUFI10G14690, ORUFI10G14700, ORUFI10G14720, ORUFI10G14730, ORUFI10G14740, ORUFI10G14760, ORUFI10G14830, ORUFI10G14840, ORUFI10G14850, ORUFI10G14860, ORUFI10G14870, ORUFI10G14920, ORUFI10G15010, ORUFI10G15020, ORUFI10G15050, ORUFI10G15060, ORUFI10G15080, ORUFI10G15100, ORUFI10G15120, ORUFI10G15130, ORUFI10G15140, ORUFI10G15170,
ORUFI10G15180, ORUFI10G15190, ORUFI10G15200, ORUFI10G15220, ORUFI10G15240, ORUFI10G15260, ORUFI10G15330, ORUFI10G15340, ORUFI10G15370, ORUFI10G15380, ORUFI10G15400, ORUFI10G15410, ORUFI10G15420, ORUFI10G15520, ORUFI10G15550, ORUFI10G15610, ORUFI10G15640, ORUFI10G15670, ORUFI10G15700, ORUFI10G15730, ORUFI10G15740, ORUFI10G15750, ORUFI10G15800, ORUFI10G15810, ORUFI10G15830,
ORUFI10G15850, ORUFI10G15870, ORUFI10G15880, ORUFI10G15890, ORUFI10G15920, ORUFI10G15950, ORUFI10G15970, ORUFI10G15980, ORUFI10G15990, ORUFI10G16000, ORUFI10G16010, ORUFI10G16020, ORUFI10G16040, ORUFI10G16070, ORUFI10G16080, ORUFI10G16090, ORUFI10G16170, ORUFI10G16210, ORUFI10G16220, ORUFI10G16230, ORUFI10G16240, ORUFI10G16250, ORUFI10G16260, ORUFI10G16270, ORUFI10G16290
